Organism: Oryza sativa Kitaake
Source: MapMan bin assignment (PLAZA 5.0)

Genes assigned to this bin (2):
- OsKitaake06g002666
- OsKitaake02g004600

MapMan bin: Carbohydrate metabolism > fermentation > lactic acid fermentation > L-lactate dehydrogenase
Identifier: 3.11.2.1
Parent bin: Carbohydrate metabolism > fermentation > lactic acid fermentation
